A KEGG organism pathway
Organism: Nocardioides faecalis (Prokaryotes > Bacteria > Actinomycetota > Nocardioides)
Projected from a reference pathway through KEGG orthologs, so not all of it need apply to this organism.

[Reactions]
* 5-Carboxy-2-pentenoyl-CoA => (3S)-3-Hydroxyadipyl-CoA. 5-Carboxy-2-pentenoyl-CoA + H2O <=> (3S)-3-Hydroxyadipyl-CoA (R06942, EC 4.2.1.17). Catalysed by enoyl-CoA hydratase: KG111_05565, KG111_12295; 3-hydroxyacyl-CoA dehydrogenase / enoyl-CoA hydratase / 3-hydroxybutyryl-CoA epimerase: KG111_00325.
* (3S)-3-Hydroxyadipyl-CoA => 3-Oxoadipyl-CoA. (3S)-3-Hydroxyadipyl-CoA + NAD+ <=> 3-Oxoadipyl-CoA + NADH + H+ (R06941, EC 1.1.1.35). Catalysed by 3-hydroxyacyl-CoA dehydrogenase / enoyl-CoA hydratase / 3-hydroxybutyryl-CoA epimerase: KG111_00325.
* Cyclohexane => Cyclohexanol. Cyclohexane + Oxygen + NADH + H+ <=> Cyclohexanol + NAD+ + H2O (R06945, EC 1.14.15.3). Catalysed by alkane 1-monooxygenase: KG111_00285.

The pathway described above: Caprolactam degradation - Nocardioides faecalis
KEGG pathway nfc00930
Class: Metabolism > Xenobiotics biodegradation and metabolism
